RNA processing > organelle machinery > pre-RNA splicing > mitochondrial RNA splicing > group-II intron splicing RNA helicase (PMH)
Zea mays, MapMan bin assignment (MapMan store resource 537)

Identifier: 16.6.1.2.4
Parent bin: RNA processing > organelle machinery > pre-RNA splicing > mitochondrial RNA splicing

Genes assigned to this bin (3):
- LOC100281387 (nucleolar RNA helicase 2)
- LOC100501766 (putative DEAD-box ATP-dependent RNA helicase family protein)
- LOC103650492 (DEAD-box ATP-dependent RNA helicase 9)
